Methane metabolism - Sulfitobacter pontiacus
KEGG pathway spot00680
Organism: Sulfitobacter pontiacus (Prokaryotes > Bacteria > Alphaproteobacteria > Sulfitobacter)
The steps and any description are KEGG's general ones. This genome's genes are matched to them by orthology.
Class: Metabolism > Energy metabolism

Methane is metabolized principally by methanotrophs and methanogens in the global carbon cycle. Methanotrophs consume methane as the only source of carbon, while methanogens produce methane as a metabolic byproduct. Methylotrophs, which are microorganisms that can obtain energy for growth by oxidizing one-carbon compounds, such as methanol and methane, are situated between methanotrophs and methanogens. Methanogens can obtain energy for growth by converting a limited number of substrates to methane under anaerobic conditions. Three types of methanogenic pathways are known: CO2 to methane, methanol to methane, and acetate to methane. Methanogens use 2-mercaptoethanesulfonate (CoM; coenzyme M) as the terminal methyl carrier in methanogenesis and have four enzymes for CoM biosynthesis. Coenzyme B-Coenzyme M heterodisulfide reductase (Hdr), requiring for the final reaction steps of methanogenic pathway, is divided into two types: cytoplasmic HdrABC in most methanogens and membrane-bound HdrED in Methanosarcina species. In methanotrophs and methyltrophs methane is oxidized to form formaldehyde, which is at the diverging point for further oxidation to CO2 for energy source and assimilation for biosynthesis. There are three pathways that convert formaldehyde to C2 or C3 compounds: serine pathway, ribulose monophosphate pathway, and xylulose monophosphate pathway. The first two pathways are found in prokaryotes and the third is found in yeast. As a special case of methylotrophs, various amines can be used as carbon sources in trimethylamine metabolism.

Serine biosynthesis, glycerate-3P => serine (module M00020, complete in this genome):
(1) 3-Phospho-D-glycerate => 3-Phosphonooxypyruvate. 3-Phospho-D-glycerate + NAD+ <=> 3-Phosphonooxypyruvate + NADH + H+ (R01513, EC 1.1.1.95). Catalysed by D-3-phosphoglycerate dehydrogenase / 2-oxoglutarate reductase: G6548_05050, G6548_14745.
(2) 3-Phosphonooxypyruvate => O-Phospho-L-serine. O-Phospho-L-serine + 2-Oxoglutarate <=> 3-Phosphonooxypyruvate + L-Glutamate (R04173, EC 2.6.1.52). Catalysed by phosphoserine aminotransferase: G6548_14740.
(3) O-Phospho-L-serine => L-Serine. O-Phospho-L-serine + H2O <=> L-Serine + Orthophosphate (R00582, EC 3.1.3.3). Catalysed by phosphoserine phosphatase: serB (G6548_01465).

Formaldehyde assimilation, serine pathway (module M00346, partly present):
(1) Glycine => L-Serine. 5,10-Methylenetetrahydrofolate + Glycine + H2O <=> Tetrahydrofolate + L-Serine (R00945, EC 2.1.2.1). Catalysed by glycine hydroxymethyltransferase: G6548_13040.
(2) L-Serine => Hydroxypyruvate. L-Serine + Glyoxylate <=> Hydroxypyruvate + Glycine (R00588, EC 2.6.1.45). Catalysed by alanine-glyoxylate transaminase / serine-glyoxylate transaminase / serine-pyruvate transaminase: G6548_12450.
(3) Hydroxypyruvate => D-Glycerate. Reaction R01388. No gene is listed for this step.
(4) D-Glycerate => 2-Phospho-D-glycerate. D-Glycerate + ATP <=> 2-Phospho-D-glycerate + ADP (R08572, EC 2.7.1.165). Catalysed by glycerate 2-kinase: G6548_15450.
(5) 2-Phospho-D-glycerate <=> Phosphoenolpyruvate. 2-Phospho-D-glycerate <=> Phosphoenolpyruvate + H2O (R00658, EC 4.2.1.11). Catalysed by enolase 1/2/3: eno (G6548_10550).
(6) Phosphoenolpyruvate => Oxaloacetate. Reaction R00345. No gene is listed for this step.
(7) Oxaloacetate => (S)-Malate. (S)-Malate + NAD+ <=> Oxaloacetate + NADH + H+ (R00342, EC 1.1.1.37). Catalysed by malate dehydrogenase: mdh (G6548_04160).
(8) (S)-Malate => L-Malyl-CoA. Reaction R01256. No gene is listed for this step.
(9) L-Malyl-CoA => Glyoxylate. L-Malyl-CoA <=> Acetyl-CoA + Glyoxylate (R00473, EC 4.1.3.24). Catalysed by malyl-CoA/(S)-citramalyl-CoA lyase: G6548_03345.
(10) Glyoxylate => Glycine. Reaction R00588 (G6548_12450), as in step 2 of module M00346.

Further reactions:
- Acetate <=> Acetyl-CoA. ATP + Acetate + CoA <=> AMP + Diphosphate + Acetyl-CoA (R00235, EC 6.2.1.1). Catalysed by acetyl-CoA synthetase: G6548_11240, acs (G6548_11895).
- (2R)-3-Sulfolactate => 3-Sulfopyruvate. (2R)-3-Sulfolactate + NAD+ <=> 3-Sulfopyruvate + NADH + H+ (R07136, EC 1.1.1.37). Catalysed by malate dehydrogenase: mdh.
- Trimethylamine => 2-(Methylthio)ethanesulfonate. Trimethylamine + Coenzyme M <=> 2-(Methylthio)ethanesulfonate + Dimethylamine (R09124, EC 2.1.1.250). Catalysed by trimethylamine---corrinoid protein Co-methyltransferase: G6548_09500.
- Glycerone phosphate <=> D-Fructose 1,6-bisphosphate. D-Fructose 1,6-bisphosphate <=> Glycerone phosphate + D-Glyceraldehyde 3-phosphate (R01068, EC 4.1.2.13). Catalysed by fructose-bisphosphate aldolase, class I: G6548_10240.
- D-Fructose 1,6-bisphosphate => D-Fructose 6-phosphate. D-Fructose 1,6-bisphosphate + H2O <=> D-Fructose 6-phosphate + Orthophosphate (R00762, EC 3.1.3.11). Catalysed by fructose-1,6-bisphosphatase I: G6548_07330.
- L-Serine => 5,10-Methylenetetrahydromethanopterin. L-Serine + 5,6,7,8-Tetrahydromethanopterin <=> 5,10-Methylenetetrahydromethanopterin + Glycine + H2O (R09099, EC 2.1.2.1). Catalysed by glycine hydroxymethyltransferase: G6548_13040.
- 2-Phospho-D-glycerate <=> 3-Phospho-D-glycerate (R01518, EC 5.4.2.12). Catalysed by 2,3-bisphosphoglycerate-independent phosphoglycerate mutase: G6548_01215.
- Formate => CO2. Formate + NAD+ <=> H+ + CO2 + NADH (R00519, EC 1.17.1.9). Catalysed by formate dehydrogenase major subunit: fdhF (G6548_00480), G6548_00725; formate dehydrogenase iron-sulfur subunit: G6548_00730; formate dehydrogenase subunit gamma: G6548_00735; formate dehydrogenase beta subunit: G6548_11825.
- S-(Hydroxymethyl)glutathione => S-Formylglutathione. S-(Hydroxymethyl)glutathione + NAD+ <=> S-Formylglutathione + NADH + H+ (R06983, EC 1.1.1.284). Catalysed by S-(hydroxymethyl)glutathione dehydrogenase / alcohol dehydrogenase: G6548_05025, G6548_06290, G6548_12860.
- S-Formylglutathione => Formate. S-Formylglutathione + H2O <=> Formate + Glutathione (R00527, EC 3.1.2.12). Catalysed by S-formylglutathione hydrolase: fghA (G6548_01115).

Compounds on the reference map, across all species:
CO2; Pyruvate; Acetyl-CoA; Acetate; Oxaloacetate; Glycine; Glyoxylate; Formate; L-Serine; Formaldehyde; Phosphoenolpyruvate; L-Tyrosine; D-Fructose 6-phosphate; Tetrahydrofolate; Glycerone phosphate; D-Glyceraldehyde 3-phosphate; Methanol; 5,10-Methylenetetrahydrofolate; (S)-Malate; Hydroxypyruvate; Glycerone; 3-Phospho-D-glycerate; D-Ribulose 5-phosphate; Methylamine; Acetyl phosphate; D-Xylulose 5-phosphate; CO; D-Glycerate; 2-Oxoadipate; D-Fructose 1,6-bisphosphate; Tyramine; Dimethylamine; Trimethylamine; Sulfoacetaldehyde; 2-Phospho-D-glycerate; Methanofuran; Coenzyme F420; Formylmethanofuran; O-Phospho-L-serine; S-Formylglutathione; N-Methyl-L-glutamate; Reduced coenzyme F420; Trimethylamine N-oxide; 5,6,7,8-Tetrahydromethanopterin; 5-Formyl-5,6,7,8-tetrahydromethanopterin; Methane; 3-Phosphonooxypyruvate; Coenzyme M; 2-(Methylthio)ethanesulfonate; 5,10-Methenyltetrahydromethanopterin; L-Malyl-CoA; 5,10-Methylenetetrahydromethanopterin; 5-Methyl-5,6,7,8-tetrahydromethanopterin; Coenzyme B; 5-Amino-6-(1-D-ribitylamino)uracil; Coenzyme M 7-mercaptoheptanoylthreonine-phosphate heterodisulfide; 3-Sulfopyruvate; D-arabino-Hex-3-ulose 6-phosphate; (2R)-O-Phospho-3-sulfolactate; (2R)-3-Sulfolactate; S-(Hydroxymethyl)glutathione; (R)-(Homo)2-citrate; 2-Oxopimelate; 2-Oxosuberate; 7-Oxoheptanoic acid; 7-Mercaptoheptanoic acid; 7-Mercaptoheptanoylthreonine; (-)-threo-Iso(homo)2-citrate; (R)-(Homo)3-citrate; (-)-threo-Iso(homo)3-citrate; 5-Methyl-H4SPT; Tetrahydrosarcinapterin; Coenzyme F420-3; Coenzyme F420-1; Coenzyme F420-0; 7,8-Didemethyl-8-hydroxy-5-deazariboflavin; (2S)-Lactyl-2-diphospho-5'-guanosine; (2S)-2-Phospholactate; cis-(Homo)2-aconitate; cis-(Homo)3-aconitate; gamma-Glutamyltyramine; (5-Formylfuran-3-yl)methyl phosphate; [5-(Aminomethyl)furan-3-yl]methyl phosphate; [5-(Aminomethyl)furan-3-yl]methyl diphosphate; (4-{4-[2-(gamma-L-Glutamylamino)ethyl]phenoxymethyl}furan-2-yl)methanamine; 5-Amino-5-(4-hydroxybenzyl)-6-(D-ribitylimino)-5,6-dihydrouracil; Dehydro coenzyme F420-0; Enolpyruvoyl-2-diphospho-5'-guanosine

Modules complete in this genome:
- Serine biosynthesis, glycerate-3P => serine (M00020)

Related pathways:
- Glycolysis / Gluconeogenesis; Pentose phosphate pathway; Glycine, serine and threonine metabolism; Lysine biosynthesis; Glyoxylate and dicarboxylate metabolism; Other carbon fixation pathways; Riboflavin metabolism; Folate biosynthesis; Nitrogen metabolism; Sulfur metabolism
